Pathway: Viral life cycle - HIV-1 - Bremia lactucae (lettuce downy mildew)
KEGG pathway blac03250
Organism: Bremia lactucae (lettuce downy mildew) (Eukaryotes > Protists > Stramenopiles > Oomycetes)
Projected from a reference pathway through KEGG orthologs, so not all of it need apply to this organism.
Only part of this genome's gene assignments is listed here.
Class: Genetic Information Processing > Information processing in viruses

Interactions and regulation (reference wiring, genes placed by orthology)
  Key: -> activation, -| inhibition, => induced expression, =| repressed expression, --- binding, -+- dissociation, ..> indirect effect, -/- lost interaction, ... state change.
  CCR75_008280 --- CCR75_004373

Genes
  CCR75_008280 (94352005): GTP-binding nuclear protein Ran [K07936]
  CCR75_004373 (94348130): exportin-1 [K14290]
  CCR75_002392 (94346160): transcription elongation factor SPT4 [K15171]
  CCR75_002394 (94346162): transcription elongation factor SPT4 [K15171]
  CCR75_005488 (94349240): transcription elongation factor SPT5 [K15172]
  CCR75_005491 (94349243): transcription elongation factor SPT5 [K15172]
  CCR75_001174 (94344950): negative elongation factor C/D [K15181]
  CCR75_005594 (94349344): deoxynucleoside triphosphate triphosphohydrolase SAMHD1 [K22544; EC 3.1.5.-]
